Complex: Predicted complex CORO1A-CORO1B-CORO6
Organism: Homo sapiens
Complex Portal accession: CPX-18203

Components:
CORO1A (Coronin-1A, UniProt P31146)
CORO6 (Coronin-6, UniProt Q6QEF8)
CORO1B (Coronin-1B, UniProt Q9BR76)

hu.MAP: huMAP3_07351.1
Evidence: machine learning method evidence used in automatic assertion (ECO:0008004)